Organism: Ochrobactrum quorumnocens. Proteins placed by automatic annotation (unreviewed entries).

Sub-pathway: CO(2) and NH(3) from urea (urease route)
Step 1 of 1: urease (EC 3.5.1.5). Genes: ureA (F3W84_14970, A0A5N1JSD6), ureB (F3W84_14965, A0A5N1JT69), ureB (F3W84_09625, A0A5N1JZD4), ureC (F3W84_09620, A0A5N1JZN7), ureC (F3W84_14960, A0A5N1K0V1), ureA (F3W84_09635, A0A5N1K211)
  urea + 2 H2O + H(+) = hydrogencarbonate + 2 NH4(+) [RHEA:20557]

Pathway: urea degradation (nitrogen metabolism) in Ochrobactrum quorumnocens.
